Butanoate metabolism - Pseudaeromonas aegiceratis
KEGG pathway pagi00650
Organism: Pseudaeromonas aegiceratis (Prokaryotes > Bacteria > other Gammaproteobacteria > Pseudaeromonas)
Projected from a reference pathway through KEGG orthologs, so not all of it need apply to this organism.
Class: Metabolism > Carbohydrate metabolism

Reactions:
  Succinate <=> Fumarate. Quinone + Succinate <=> Hydroquinone + Fumarate (R02164, EC 1.3.5.1). Catalysed by succinate dehydrogenase flavoprotein subunit: frdA (ABHF91_03780); succinate dehydrogenase iron-sulfur subunit: ABHF91_03775.
  Butanal => Butanoyl-CoA. Butanal + CoA + NAD+ <=> Butanoyl-CoA + NADH + H+ (R01172, EC 1.2.1.10). Catalysed by acetaldehyde dehydrogenase / alcohol dehydrogenase: adhE (ABHF91_10045).
  Crotonoyl-CoA => Butanoyl-CoA. Butanoyl-CoA + NAD+ <=> Crotonoyl-CoA + NADH + H+ (R01171, EC 1.3.1.44). Catalysed by enoyl-[acyl-carrier protein] reductase / trans-2-enoyl-CoA reductase (NAD+): fabV (ABHF91_06670).
  Crotonoyl-CoA <=> (S)-3-Hydroxybutanoyl-CoA. (S)-3-Hydroxybutanoyl-CoA <=> Crotonoyl-CoA + H2O (R03026, EC 4.2.1.17). Catalysed by 3-hydroxyacyl-CoA dehydrogenase / enoyl-CoA hydratase / 3-hydroxybutyryl-CoA epimerase: ABHF91_09820; 3-hydroxyacyl-CoA dehydrogenase / enoyl-CoA hydratase / 3-hydroxybutyryl-CoA epimerase / enoyl-CoA isomerase: ABHF91_00095.
  (S)-3-Hydroxybutanoyl-CoA <=> Acetoacetyl-CoA. (S)-3-Hydroxybutanoyl-CoA + NAD+ <=> Acetoacetyl-CoA + NADH + H+ (R01975, EC 1.1.1.35). Catalysed by 3-hydroxyacyl-CoA dehydrogenase / enoyl-CoA hydratase / 3-hydroxybutyryl-CoA epimerase: ABHF91_09820; 3-hydroxyacyl-CoA dehydrogenase / enoyl-CoA hydratase / 3-hydroxybutyryl-CoA epimerase / enoyl-CoA isomerase: ABHF91_00095.
  (S)-3-Hydroxybutanoyl-CoA <=> (R)-3-Hydroxybutanoyl-CoA (R03276, EC 5.1.2.3). Catalysed by 3-hydroxyacyl-CoA dehydrogenase / enoyl-CoA hydratase / 3-hydroxybutyryl-CoA epimerase: ABHF91_09820; 3-hydroxyacyl-CoA dehydrogenase / enoyl-CoA hydratase / 3-hydroxybutyryl-CoA epimerase / enoyl-CoA isomerase: ABHF91_00095.
  Glutaconyl-1-CoA => Crotonoyl-CoA. Glutaconyl-1-CoA <=> Crotonoyl-CoA + CO2 (R03028, EC 1.3.8.6, 7.2.4.5). Catalysed by carboxybiotin decarboxylase: ABHF91_13875.

Other genes on the map:
  ABHF91_03770: fumarate reductase subunit
